5-phospho-alpha-D-ribose 1-diphosphate biosynthesis in Marinomonas alcarazii

Class: Metabolic intermediate biosynthesis. Proteins placed by automatic annotation (unreviewed entries).

Sub-pathway: 5-phospho-alpha-D-ribose 1-diphosphate from D-ribose 5-phosphate (route I)
Step 1 of 1: ribose-phosphate diphosphokinase (EC 2.7.6.1). Genes: prs (DFP75_11425, A0A318URF2)
  D-ribose 5-phosphate + ATP = 5-phospho-alpha-D-ribose 1-diphosphate + AMP + H(+) [RHEA:15609]
